# Nme1
Organism: Rattus norvegicus (translated from human by orthology)
Identifier: Q05982
Protein name: Nucleoside diphosphate kinase A

Regulation collected from pathway and interaction resources:
Phosphorylation at Ser44 by Nme1 [SIGNOR; PMID 8245015]
Phosphorylation at Thr94 by Cdk1 [PhosphoSite]
Phosphorylation at His118 by Nme1 [SIGNOR; PMID 22869372]
Phosphorylation at Ser120 by Nme1 [HPRD, KEA, PhosphoSite, RLIMS-P, SIGNOR; PMID 19651622, 8810265, 20716420, 22869372]; Nme1 [SIGNOR; PMID 8810265]; Cdk1 [PhosphoSite, SIGNOR; PMID 18234856]; Ccnb1 [SIGNOR; PMID 18234856]
Phosphorylation at Ser122 by Nme1 [SIGNOR; PMID 8810265]
Phosphorylation at Ser125 by Nme1 [SIGNOR; PMID 8810265]; Nme1 [HPRD, KEA, SIGNOR; PMID 8810265]